# TGF-beta signaling pathway - Sardina pilchardus (sardine)
KEGG pathway spil04350
Organism: Sardina pilchardus (sardine) (Eukaryotes > Animals > Fishes > other Teleostei)
Derived from the reference map by orthology, which does not show that the pathway is active here.
Class: Environmental Information Processing > Signal transduction

The transforming growth factor-beta (TGF-beta) family members, which include TGF-betas, activins and bone morphogenetic proteins (BMPs), are structurally related secreted cytokines found in species ranging from worms and insects to mammals. A wide spectrum of cellular functions such as proliferation, apoptosis, differentiation and migration are regulated by TGF-beta family members. TGF-beta family member binds to the Type II receptor and recruits Type I, whereby Type II receptor phosphorylates and activates Type I. The Type I receptor, in turn, phosphorylates receptor-activated Smads ( R-Smads: Smad1, Smad2, Smad3, Smad5, and Smad8). Once phosphorylated, R-Smads associate with the co-mediator Smad, Smad4, and the heteromeric complex then translocates into the nucleus. In the nucleus, Smad complexes activate specific genes through cooperative interactions with other DNA-binding and coactivator (or co-repressor) proteins.

## Interactions and regulation (reference wiring, genes placed by orthology)
admp group (admp, bmp2a, bmp16, bmp4, bmp6, 134077611 [BMP2], 134097694 [BMP2]) activates bmpr1aa group (bmpr1aa, bmpr1bb, bmpr1ba, acvr1l, 134061899 [BMPR1A], 134078247 [ACVR1]).
bmpr1aa group activates smad1/smad5/smad9 by phosphorylation.
bmpr1aa group binds bmpr2a group (bmpr2a, bmpr2b, acvr2aa, 134070894 [ACVR2A]) and the complex of hjv + neo1a.
The complex of smad4a group (smad4a, smad10a, smad10b, smad4b) + smad1/smad5/smad9 induces expression of hamp.
The complex of Fe3+ + tfa activates tfr1b/tfr1a.
tfr1b/tfr1a activates tfr2.
tfr2 binds hjv.
Fe3+ binds tfa.
neo1a binds hjv.
rgma group (rgma, rgmd, rgmb, 134063473 [RGMA]) binds bmpr1aa group.
smad1/smad5/smad9 activates smad4a group.
grem2a group (grem2a, grem1b, grem2b, grem1a) inhibits bmp2a group (admp, bmp2a, bmp16, bmp4, bmp5, bmp6, bmp7b, bmp8a, gdf5, gdf6b, gdf6a, gdf7, 134077611 [BMP2], 134097694 [BMP2], 134091793 [BMP7]).
bmp2a group activates bmpr2a/bmpr2b.
nbl1 inhibits bmp2a group.
chrd inhibits bmp2a group.
bmp16 group (admp, bmp2a, bmp16, bmp4, 134077611 [BMP2], 134097694 [BMP2]) activates bmpr1aa group.
nog2 group (nog2, nog1, nog3, nog5) inhibits bmp2a group.
bambia/bambib inhibits bmpr1aa group.
The complex of smad4a group + smad1/smad5/smad9 induces expression of id3/134092876 [ID1]/134097729 [ID2].
mapk3/mapk1 inhibits smad1/smad5/smad9 and smad2/smad3b/smad3a.
smad2/smad3b/smad3a activates smad4a group.
tmem53/si:dkey-5i3.5 inhibits smad1/smad5/smad9.
lemd3 inhibits smad1/smad5/smad9 and smad2/smad3b/smad3a.
thbs1b/134067441 [THBS1] inhibits ltbp1.
ltbp1 inhibits tgfb1b group (tgfb1b, tgfb5, tgfb2, tgfb3, 134099038 [TGFB1], 134097928 [TGFB3]).
tgfb1b group activates tgfbr2l/tgfbr2b/134072736 [TGFBR2].
tgfbr2l/tgfbr2b/134072736 [TGFBR2] activates ppp2r1bb group (ppp2r1bb, ppp2r1ba, ppp2caa, ppp2cab, ppp2cb).
ppp2r1bb group activates rps6kb1b/rps6kb1a/134066008 [RPS6KB] by dephosphorylation.
dcn inhibits tgfb1b group.
134072639 [TNF] indirectly activates smad6b/smad6a.
smad6b/smad6a inhibits smad2/smad3b/smad3a and smad1/smad5/smad9.
smad6b/smad6a binds smurf1/smurf2/134093280 [SMURF].
smurf1/smurf2/134093280 [SMURF] inhibits the complex of tgfbr2l/tgfbr2b/134072736 [TGFBR2] + tgfbr1b/134072702 [TGFBR1].
bambia/bambib inhibits tgfbr1b/134072702 [TGFBR1].
tgfbr1b/134072702 [TGFBR1] activates smad2/smad3b/smad3a by phosphorylation.
zfyve16/zfyve9b/134060366 [MADHIP] dissociates from smad2/smad3b/smad3a.
The complex of smad4a group + smad2/smad3b/smad3a activates the complex of tfdp1a + e2f4/e2f5 + rbl1.
The complex of tfdp1a + e2f4/e2f5 + rbl1 represses expression of myca/mycb.
The complex of skp1/134082412 [SKP1] + cul1a/cul1b + rbx1 inhibits smad2/smad3b/smad3a.
skia/skib binds the complex of ncor1 + skilb/skila + hdac1/134097857 [HDAC1_2] + 134095141 [SIN3A].
The complex of skia/skib + ncor1 + skilb/skila + hdac1/134097857 [HDAC1_2] + 134095141 [SIN3A] inhibits smad4a group.
fmodb/fmoda inhibits tgfb1b group.
emp3b/emp3a binds tgfbr2l/tgfbr2b/134072736 [TGFBR2].
lrrc32/nrros/134068932 [LRRC32] activates tgfb1b group by binding.
134092606 [TGIF2] inhibits smad2/smad3b/smad3a.
fsta/fstb inhibits 134072466 [INHBA].
134072466 [INHBA] activates acvr2aa group (acvr2aa, 134070894 [ACVR2A], 134063647 [ACVR2B], 134065909 [ACVR2B]).
134072466 [INHBA] inhibits tgfb1b group and ndr2/spaw/ndr1.
ndr2/spaw/ndr1 activates acvr2aa group.
lft2/lft1 inhibits tgfb1b group and ndr2/spaw/ndr1.
bambia/bambib inhibits acvr1l group (acvr1l, acvr1ba, 134078247 [ACVR1], 134091888 [ACVR1B]).
acvr1l group activates smad2/smad3b/smad3a by phosphorylation.
acvr1ba/134091888 [ACVR1B]/134078248 [ACVR1C] activates smad2/smad3b/smad3a by phosphorylation.
The complex of smad4a group + smad2/smad3b/smad3a induces expression of pitx2.

## Genes
skp1 (134079905): S-phase kinase-associated protein 1 [K03094]
134082412: S-phase kinase-associated protein 1 [K03094]
134072639: tumor necrosis factor-like [K03156]
cul1a (134061212): cullin 1 [K03347]
cul1b (134066622): cullin 1 [K03347]
ppp2r1bb (134065727): (RefSeq) serine/threonine-protein phosphatase 2A 65 kDa regulatory subunit A beta isoform isoform X1 [K03456]
ppp2r1ba (134079951): (RefSeq) protein phosphatase 2, regulatory subunit A, beta a [K03456]
rbx1 (134076652): E3 ubiquitin-protein ligase RBX1 [K03868; EC 2.3.2.32]
mapk3 (134070367): (RefSeq) mitogen-activated protein kinase 3 [K04371; EC 2.7.11.24]
mapk1 (134088672): (RefSeq) mitogen-activated protein kinase 1 [K04371; EC 2.7.11.24]
myca (134066071): (RefSeq) transcriptional regulator Myc-A [K04377]
mycb (134069871): (RefSeq) transcriptional regulator Myc-B [K04377]
ppp2caa (134068956): (RefSeq) protein phosphatase 2 catalytic subunit alpha a [K04382; EC 3.1.3.16]
ppp2cab (134079902): (RefSeq) serine/threonine-protein phosphatase 2A catalytic subunit alpha isoform [K04382; EC 3.1.3.16]
ppp2cb (134100539): (RefSeq) serine/threonine-protein phosphatase 2A catalytic subunit beta isoform [K04382; EC 3.1.3.16]
134072736: TGF-beta receptor type-2-like [K04388; EC 2.7.11.30]
tgfbr2l (134078109): (RefSeq) TGF-beta receptor type-2 [K04388; EC 2.7.11.30]
tgfbr2b (134082549): (RefSeq) TGF-beta receptor type-2 [K04388; EC 2.7.11.30]
ep300a (134069559): E1A/CREB-binding protein [K04498; EC 2.3.1.48]
ep300b (134076653): E1A/CREB-binding protein [K04498; EC 2.3.1.48]
crebbpa (134092856): E1A/CREB-binding protein [K04498; EC 2.3.1.48]
smad2 (134100527): mothers against decapentaplegic homolog 2 [K04500]
smad4a (134071132): mothers against decapentaplegic homolog 4 [K04501]
smad10a (134073216): mothers against decapentaplegic homolog 4 [K04501]
smad10b (134082608): mothers against decapentaplegic homolog 4 [K04501]
smad4b (134088817): mothers against decapentaplegic homolog 4 [K04501]
rock1 (134072972): (RefSeq) rho-associated protein kinase 1 isoform X1 [K04514; EC 2.7.11.39]
ncor1 (134079995): nuclear receptor co-repressor 1 [K04650]
chrd (134099585): chordin [K04657]
nog2 (134070595): noggin [K04658]
nog1 (134076128): noggin [K04658]
nog3 (134076158): noggin [K04658]
nog5 (134076673): noggin [K04658]
dcn (134061950): decorin [K04660]
fsta (134088974): follistatin [K04661]
fstb (134101364): follistatin [K04661]
bmp4 (134067734): bone morphogenetic protein 4 [K04662]
bmp5 (134063694): bone morphogenetic protein 5 [K04663]
gdf5 (134092308): growth differentiation factor 5 [K04664]
ndr2 (134070465): nodal [K04666]
spaw (134089749): nodal [K04666]
ndr1 (134101287): nodal [K04666]
134072466: inhibin beta A chain [K04667]
lft2 (134067106): left-right determination factor [K04668]
lft1 (134098473): left-right determination factor [K04668]
134070894: activin receptor type-2A [K04670; EC 2.7.11.30]
acvr2aa (134078459): (RefSeq) activin receptor type-2A [K04670; EC 2.7.11.30]
bmpr2a (134062542): (RefSeq) bone morphogenetic protein receptor type-2a isoform X1 [K04671; EC 2.7.11.30]
bmpr2b (134078783): (RefSeq) bone morphogenetic protein receptor type-2 isoform X1 [K04671; EC 2.7.11.30]
134061899: bone morphogenetic protein receptor type-1A-like [K04673; EC 2.7.11.30]
bmpr1aa (134063663): (RefSeq) bone morphogenetic protein receptor, type IAa [K04673; EC 2.7.11.30]
tgfbr1b (134065659): (RefSeq) TGF-beta receptor type-1b isoform X1 [K04674; EC 2.7.11.30]
134072702: TGF-beta receptor type-1-like [K04674; EC 2.7.11.30]
acvr1l (134061498): (RefSeq) activin receptor type-1 [K04675; EC 2.7.11.30]
134078247: activin receptor type-1-like [K04675; EC 2.7.11.30]
smad1 (134060088): mothers against decapentaplegic homolog 1 [K04676]
smad6b (134093644): mothers against decapentaplegic homolog 6 [K04677]
smad6a (134095721): mothers against decapentaplegic homolog 6 [K04677]
smurf1 (134076368): E3 ubiquitin ligase SMURF1/2 [K04678; EC 2.3.2.26]
smurf2 (134076847): E3 ubiquitin ligase SMURF1/2 [K04678; EC 2.3.2.26]
134093280: E3 ubiquitin ligase SMURF1/2 [K04678; EC 2.3.2.26]
134060366: MAD, mothers against decapentaplegic interacting protein [K04679]
zfyve16 (134070874): MAD, mothers against decapentaplegic interacting protein [K04679]
zfyve9b (134102771): MAD, mothers against decapentaplegic interacting protein [K04679]
134092876: DNA-binding protein inhibitor ID-1-like [K04680]
rbl1 (134091910): retinoblastoma-like protein 1 [K04681]
e2f4 (134068948): transcription factor E2F4/5 [K04682]
e2f5 (134069699): transcription factor E2F4/5 [K04682]
tfdp1a (134078196): transcription factor Dp-1 [K04683]
sp1 (134092756): transcription factor Sp1 [K04684]
pitx2 (134095930): paired-like homeodomain transcription factor 2 [K04686]
134066008: ribosomal protein S6 kinase beta-2-like [K04688; EC 2.7.11.1]
rps6kb1b (134066424): (RefSeq) ribosomal protein S6 kinase beta-1 [K04688; EC 2.7.11.1]
rps6kb1a (134080657): (RefSeq) ribosomal protein S6 kinase beta-1 [K04688; EC 2.7.11.1]
hdac1 (134072611): histone deacetylase 1/2 [K06067; EC 3.5.1.98]
134097857: histone deacetylase 1/2 [K06067; EC 3.5.1.98]
tfr1b (134066273): (RefSeq) transferrin receptor 1b [K06503]
tfr1a (134071644): (RefSeq) transferrin receptor 1a [K06503]
neo1a (134096085): neogenin [K06766]
fbn1 (134095231): fibrillin 1 [K06825]
rgmb (134088793): RGM domain family member B [K06847]
fmodb (134088161): fibromodulin [K08121]
fmoda (134092421): fibromodulin [K08121]
bambia (134066236): BMP and activin membrane-bound inhibitor [K10162]
bambib (134102386): BMP and activin membrane-bound inhibitor [K10162]
134095141: paired amphipathic helix protein Sin3a [K11644]
tgfb1b (134079804): transforming growth factor beta-1 [K13375]
134099038: transforming growth factor beta-1 [K13375]
tgfb5 (134068733): transforming growth factor beta-2 [K13376]
tgfb2 (134082482): transforming growth factor beta-2 [K13376]
tgfb3 (134067383): transforming growth factor beta-3 [K13377]
134097928: transforming growth factor beta-3 [K13377]
acvr1ba (134087132): (RefSeq) activin A receptor type 1Ba [K13567; EC 2.7.11.30]
134091888: activin receptor type-1B-like [K13567; EC 2.7.11.30]
134078248: activin receptor type-1C [K13568; EC 2.7.11.30]
bmpr1bb (134071340): (RefSeq) bone morphogenetic protein receptor, type IBb [K13578; EC 2.7.11.30]
bmpr1ba (134088813): (RefSeq) bone morphogenetic protein receptor type-1B [K13578; EC 2.7.11.30]
134063647: activin receptor type-2B-like [K13596; EC 2.7.11.30]
134065909: activin receptor type-2B-like isoform X1 [K13596; EC 2.7.11.30]
tfa (134069116): transferrin [K14736]
bmp6 (134065653): bone morphogenetic protein 6 [K16620]
bmp7b (134086927): bone morphogenetic protein 7 [K16621]
134091793: bone morphogenetic protein 7 [K16621]
bmp8a (134072865): bone morphogenetic protein 8 [K16622]
smad5 (134068694): mothers against decapentaplegic homolog 5 [K16790]
smad9 (134080156): mothers against decapentaplegic homolog 9 [K16791]
134067441: thrombospondin 1 [K16857]
thbs1b (134097618): thrombospondin 1 [K16857]
134097729: DNA-binding protein inhibitor ID2 [K17693]
id3 (134067388): DNA-binding protein inhibitor ID3 [K17694]
skilb (134066627): Ski-like protein [K18499]
skila (134075084): Ski-like protein [K18499]
lemd3 (134062618): (RefSeq) inner nuclear membrane protein Man1 [K19410]
134092606: homeobox protein TGIF2 [K19553]
nbl1 (134092529): neuroblastoma suppressor of tumorigenicity 1 [K19558]
ltbp1 (134063650): latent transforming growth factor beta binding protein 1 [K19559]
gdf6b (134072906): growth differentiation factor 6 [K20012]
gdf6a (134082553): growth differentiation factor 6 [K20012]
gdf7 (134067243): growth differentiation factor 7 [K20013]
admp (134067110): bone morphogenetic protein 2 [K21283]
bmp2a (134067490): bone morphogenetic protein 2 [K21283]
134077611: bone morphogenetic protein 2 [K21283]
134097694: bone morphogenetic protein 2 [K21283]
bmp16 (134099684): bone morphogenetic protein 2 [K21283]
134063473: repulsive guidance molecule A [K23096]
rgma (134094652): repulsive guidance molecule A [K23096]
rgmd (134102236): repulsive guidance molecule A [K23096]
hjv (134082590): hemojuvelin [K23100]
hamp (134082688): hepcidin [K23106]
grem2a (134064254): gremlin [K23318]
grem1b (134067560): gremlin [K23318]
grem2b (134070387): gremlin [K23318]
grem1a (134098390): gremlin [K23318]
adamtsl7 (134059118): thrombospondin type-1 domain-containing protein 4 [K23377]
134095548: thrombospondin type-1 domain-containing protein 4 [K23377]
smad3b (134093498): mothers against decapentaplegic homolog 3 [K23605]
smad3a (134095446): mothers against decapentaplegic homolog 3 [K23605]
tfr2 (134059849): transferrin receptor protein 2 [K23910]
emp3b (134087225): epithelial membrane protein 3 [K26257]
emp3a (134092267): epithelial membrane protein 3 [K26257]
134068932: transforming growth factor beta activator LRRC32 [K26316]
lrrc32 (134080166): transforming growth factor beta activator LRRC32 [K26316]
nrros (134066317): transforming growth factor beta activator LRRC33 [K26317]
skia (134087198): Ski oncogene [K26503]
skib (134092078): Ski oncogene [K26503]
si:dkey-5i3.5 (134094712): transmembrane protein 53 [K28359]
tmem53 (134102831): transmembrane protein 53 [K28359]
